Organism: Macaca mulatta

Receptors in cell-cell communication lists:
ACVR1: listed by ConnectomeDB2025; inferred from the human pair; PMID 17311849, 19996292
ACVR2A: listed by ConnectomeDB2025; inferred from the human pair; PMID 17311849, 22718755
ACVR2B: listed by ConnectomeDB2025; inferred from the human pair; PMID 15851468, 17311849, 22718755
ACVRL1: listed by ConnectomeDB2025; inferred from the human pair; PMID 15851468, 17068149, 17311849, 19956691, 22718755, 23029472, 32238803
BMPR2: listed by ConnectomeDB2025; inferred from the human pair; PMID 15851468, 17311849, 22718755
ENG: listed by ConnectomeDB2025; inferred from the human pair; PMID 17311849, 21737454, 28564608

Ligand: GDF2